# External stimuli response > symbiont > arbuscule branching > transcription factor (MIG1)

Organism: Gossypium hirsutum
Source: MapMan bin assignment (PLAZA 5.0)

Genes assigned to this bin (4):
- Gohir.A02G053900
- Gohir.A12G124300
- Gohir.D02G058600
- Gohir.D12G128200

Identifier: 26.10.2.4
Parent bin: External stimuli response > symbiont > arbuscule branching
